Enterobactin biosynthesis in Hydrogenophaga pseudoflava

Class: Siderophore biosynthesis. Proteins placed by automatic annotation (unreviewed entries).

Member. Genes: npt (HPF_11010, A0A4P6X123)
  apo-[aryl-carrier protein] + CoA = holo-[aryl-carrier protein] + adenosine 3',5'-bisphosphate + H(+) [RHEA:48404]
  apo-[peptidyl-carrier protein] + CoA = holo-[peptidyl-carrier protein] + adenosine 3',5'-bisphosphate + H(+) [RHEA:46228]
